Pathway: Benzoate degradation - Paenibacillus hunanensis
KEGG pathway phk00362
Organism: Paenibacillus hunanensis (Prokaryotes > Bacteria > Bacilli > Paenibacillus)
Derived from the reference map by orthology, which does not show that the pathway is active here.
Class: Metabolism > Xenobiotics biodegradation and metabolism

## Reactions
  Catechol => 2-Hydroxymuconate semialdehyde. Catechol + Oxygen <=> 2-Hydroxymuconate semialdehyde (R00816, EC 1.13.11.2). Catalysed by catechol 2,3-dioxygenase: SK066_12715.
  4-Hydroxy-2-oxopentanoate => Acetaldehyde + Pyruvate. Acetaldehyde + Pyruvate <=> 4-Hydroxy-2-oxopentanoate (R00750, EC 4.1.3.39). Catalysed by 4-hydroxy 2-oxovalerate aldolase: SK066_16725.
  2-Carboxy-2,5-dihydro-5-oxofuran-2-acetate <=> 2-Oxo-2,3-dihydrofuran-5-acetate. 2-Carboxy-2,5-dihydro-5-oxofuran-2-acetate <=> 2-Oxo-2,3-dihydrofuran-5-acetate + CO2 (R03470, EC 4.1.1.44). Catalysed by 4-carboxymuconolactone decarboxylase: SK066_18450.
  (S)-3-Hydroxybutanoyl-CoA => Acetoacetyl-CoA. (S)-3-Hydroxybutanoyl-CoA + NADP+ <=> Acetoacetyl-CoA + NADPH + H+ (R01976, EC 1.1.1.157). Catalysed by 3-hydroxybutyryl-CoA dehydrogenase: SK066_09585.
  3-Sulfocatechol => 2-Hydroxymuconate. 3-Sulfocatechol + Oxygen + H2O <=> 2-Hydroxymuconate + Sulfite (R07795, EC 1.13.11.2). Catalysed by catechol 2,3-dioxygenase: SK066_12715.
